Cell Envelope Biosynthesis in Citreicella thiooxidans DSM 10146
Subsystem of EMBL GEMs Citreicella thiooxidans DSM 10146, a genome-scale metabolic model of Citreicella thiooxidans DSM 10146. It holds 115 reactions and 53 genes.
The model file names no subsystems; reactions are grouped by the subsystem or pathway that their identifiers have in BiGG, VMH, KEGG or MetaCyc, so a group may be only a fragment of its pathway.

1. 3-oxoacyl-[acyl-carrier-protein] reductase (n-C4:0) (3OAR40), EC 1.1.1.100
   Acetoacetyl-ACP + H+ + NADPH <=> (3R)-3-Hydroxyacyl-[acyl-carrier protein] + NADP+  (cytosol)
   Genes: phbB [WP_008887042_1] or BLQ77_RS20720 [WP_009503107_1] or BLQ77_RS20915 [WP_009504607_1] or fabG [WP_089961573_1] or BLQ77_RS20795 [WP_089962661_1] or fabG [WP_089962864_1] or WP_089963684.1

2. 3-hydroxyacyl-[acyl-carrier-protein] dehydratase (n-C4:0) (3HAD40), EC 4.2.1.58
   (3R)-3-Hydroxyacyl-[acyl-carrier protein] => But-2-enoyl-[acyl-carrier protein] + H2O  (cytosol)
   Genes: fabZ [WP_008884705_1] or fabA [WP_040384155_1]

3. Enoyl-[acyl-carrier-protein] reductase (NADH) (n-C4:0) (EAR40x), EC 2.3.1.-
   But-2-enoyl-[acyl-carrier protein] + H+ + NADH => Butyryl-ACP (n-C4:0ACP) + NAD+  (cytosol)
   Genes: fabI [WP_008884069_1] or BLQ77_RS24875 [WP_089963707_1]

4. 3-oxoacyl-[acyl-carrier-protein] synthase (n-C6:0) (3OAS60), EC 2.3.1.86
   Butyryl-ACP (n-C4:0ACP) + H+ + Malonyl-[acyl-carrier protein] => 3-Oxohexanoyl-[acyl-carrier protein] + Acyl carrier protein + CO2  (cytosol)
   Genes: fabB [WP_008884798_1] or fabF [WP_008884877_1] or BLQ77_RS15220 [WP_089960712_1] or BLQ77_RS17025 [WP_089961389_1]

5. 3-oxoacyl-[acyl-carrier-protein] reductase (n-C6:0) (3OAR60), EC 2.3.1.86
   3-Oxohexanoyl-[acyl-carrier protein] + H+ + NADPH <=> (R)-3-Hydroxyhexanoyl-[acyl-carrier protein] + NADP+  (cytosol)
   Genes: phbB [WP_008887042_1] or BLQ77_RS20720 [WP_009503107_1] or BLQ77_RS20915 [WP_009504607_1] or fabG [WP_089961573_1] or BLQ77_RS20795 [WP_089962661_1] or fabG [WP_089962864_1] or WP_089963684.1

6. 3-hydroxyacyl-[acyl-carrier-protein] dehydratase (n-C6:0) (3HAD60), EC 4.2.1.59
   (R)-3-Hydroxyhexanoyl-[acyl-carrier protein] => H2O + Trans-Hex-2-enoyl-[acyl-carrier protein]  (cytosol)
   Genes: fabZ [WP_008884705_1] or fabA [WP_040384155_1]

7. Enoyl-[acyl-carrier-protein] reductase (NADH) (n-C6:0) (EAR60x), EC 2.3.1.-
   H+ + NADH + Trans-Hex-2-enoyl-[acyl-carrier protein] => Hexanoyl-ACP (n-C6:0ACP) + NAD+  (cytosol)
   Genes: fabI [WP_008884069_1] or BLQ77_RS24875 [WP_089963707_1]

8. 3-oxoacyl-[acyl-carrier-protein] synthase (n-C8:0) (3OAS80), EC 2.3.1.86
   H+ + Hexanoyl-ACP (n-C6:0ACP) + Malonyl-[acyl-carrier protein] => 3-Oxooctanoyl-[acyl-carrier protein] + Acyl carrier protein + CO2  (cytosol)
   Genes: fabB [WP_008884798_1] or fabF [WP_008884877_1] or BLQ77_RS15220 [WP_089960712_1] or BLQ77_RS17025 [WP_089961389_1]

9. 3-oxoacyl-[acyl-carrier-protein] reductase (n-C8:0) (3OAR80), EC 2.3.1.86
   3-Oxooctanoyl-[acyl-carrier protein] + H+ + NADPH <=> (R)-3-Hydroxyoctanoyl-[acyl-carrier protein] + NADP+  (cytosol)
   Genes: phbB [WP_008887042_1] or BLQ77_RS20720 [WP_009503107_1] or BLQ77_RS20915 [WP_009504607_1] or fabG [WP_089961573_1] or BLQ77_RS20795 [WP_089962661_1] or fabG [WP_089962864_1] or WP_089963684.1

10. 3-hydroxyacyl-[acyl-carrier-protein] dehydratase (n-C8:0) (3HAD80), EC 4.2.1.59
   (R)-3-Hydroxyoctanoyl-[acyl-carrier protein] => H2O + Trans-Oct-2-enoyl-[acyl-carrier protein]  (cytosol)
   Genes: fabZ [WP_008884705_1] or fabA [WP_040384155_1]

11. Enoyl-[acyl-carrier-protein] reductase (NADH) (n-C8:0) (EAR80x), EC 2.3.1.-
   H+ + NADH + Trans-Oct-2-enoyl-[acyl-carrier protein] => NAD+ + Octanoyl-ACP (n-C8:0ACP)  (cytosol)
   Genes: fabI [WP_008884069_1] or BLQ77_RS24875 [WP_089963707_1]

12. 3-oxoacyl-[acyl-carrier-protein] synthase (n-C10:0) (3OAS100), EC 2.3.1.86
   H+ + Malonyl-[acyl-carrier protein] + Octanoyl-ACP (n-C8:0ACP) => 3-Oxodecanoyl-[acyl-carrier protein] + Acyl carrier protein + CO2  (cytosol)
   Genes: fabB [WP_008884798_1] or fabF [WP_008884877_1] or BLQ77_RS15220 [WP_089960712_1] or BLQ77_RS17025 [WP_089961389_1]

13. 3-oxoacyl-[acyl-carrier-protein] reductase (n-C10:0) (3OAR100), EC 2.3.1.86
   3-Oxodecanoyl-[acyl-carrier protein] + H+ + NADPH <=> (R)-3-Hydroxydecanoyl-[acyl-carrier protein] + NADP+  (cytosol)
   Genes: phbB [WP_008887042_1] or BLQ77_RS20720 [WP_009503107_1] or BLQ77_RS20915 [WP_009504607_1] or fabG [WP_089961573_1] or BLQ77_RS20795 [WP_089962661_1] or fabG [WP_089962864_1] or WP_089963684.1

14. 3-hydroxyacyl-[acyl-carrier-protein] dehydratase (n-C10:0) (3HAD100), EC 4.2.1.59
   (R)-3-Hydroxydecanoyl-[acyl-carrier protein] => H2O + Trans-Dec-2-enoyl-[acyl-carrier protein]  (cytosol)
   Genes: fabZ [WP_008884705_1] or fabA [WP_040384155_1]

15. Enoyl-[acyl-carrier-protein] reductase (NADH) (n-C10:0) (EAR100x), EC 2.3.1.-
   H+ + NADH + Trans-Dec-2-enoyl-[acyl-carrier protein] => Decanoyl-ACP (n-C10:0ACP) + NAD+  (cytosol)
   Genes: fabI [WP_008884069_1] or BLQ77_RS24875 [WP_089963707_1]

16. 3-oxoacyl-[acyl-carrier-protein] synthase (n-C12:0) (3OAS120), EC 2.3.1.86
   Decanoyl-ACP (n-C10:0ACP) + H+ + Malonyl-[acyl-carrier protein] => 3-Oxododecanoyl-[acyl-carrier protein] + Acyl carrier protein + CO2  (cytosol)
   Genes: fabB [WP_008884798_1] or fabF [WP_008884877_1] or BLQ77_RS15220 [WP_089960712_1] or BLQ77_RS17025 [WP_089961389_1]

17. 3-oxoacyl-[acyl-carrier-protein] reductase (n-C12:0) (3OAR120), EC 2.3.1.86
   3-Oxododecanoyl-[acyl-carrier protein] + H+ + NADPH <=> (R)-3-Hydroxydodecanoyl-[acyl-carrier protein] + NADP+  (cytosol)
   Genes: phbB [WP_008887042_1] or BLQ77_RS20720 [WP_009503107_1] or BLQ77_RS20915 [WP_009504607_1] or fabG [WP_089961573_1] or BLQ77_RS20795 [WP_089962661_1] or fabG [WP_089962864_1] or WP_089963684.1

18. 3-hydroxyacyl-[acyl-carrier-protein] dehydratase (n-C12:0) (3HAD120), EC 4.2.1.59
   (R)-3-Hydroxydodecanoyl-[acyl-carrier protein] => H2O + Trans-Dodec-2-enoyl-[acyl-carrier protein]  (cytosol)
   Genes: fabZ [WP_008884705_1] or fabA [WP_040384155_1]

19. Enoyl-[acyl-carrier-protein] reductase (NADH) (n-C12:0) (EAR120x), EC 2.3.1.-
   H+ + NADH + Trans-Dodec-2-enoyl-[acyl-carrier protein] => Dodecanoyl-ACP (n-C12:0ACP) + NAD+  (cytosol)
   Genes: fabI [WP_008884069_1] or BLQ77_RS24875 [WP_089963707_1]

20. 3-oxoacyl-[acyl-carrier-protein] synthase (n-C14:0) (3OAS140), EC 2.3.1.86
   Dodecanoyl-ACP (n-C12:0ACP) + H+ + Malonyl-[acyl-carrier protein] => 3-Oxotetradecanoyl-[acyl-carrier protein] + Acyl carrier protein + CO2  (cytosol)
   Genes: fabB [WP_008884798_1] or fabF [WP_008884877_1] or BLQ77_RS15220 [WP_089960712_1] or BLQ77_RS17025 [WP_089961389_1]

21. 3-oxoacyl-[acyl-carrier-protein] reductase (n-C14:0) (3OAR140), EC 2.3.1.86
   3-Oxotetradecanoyl-[acyl-carrier protein] + H+ + NADPH <=> (R)-3-Hydroxytetradecanoyl-[acyl-carrier protein] + NADP+  (cytosol)
   Genes: phbB [WP_008887042_1] or BLQ77_RS20720 [WP_009503107_1] or BLQ77_RS20915 [WP_009504607_1] or fabG [WP_089961573_1] or BLQ77_RS20795 [WP_089962661_1] or fabG [WP_089962864_1] or WP_089963684.1

22. 3-hydroxyacyl-[acyl-carrier-protein] dehydratase (n-C14:0) (3HAD140), EC 4.2.1.59
   (R)-3-Hydroxytetradecanoyl-[acyl-carrier protein] => H2O + Trans-Tetradec-2-enoyl-[acyl-carrier protein]  (cytosol)
   Genes: fabZ [WP_008884705_1] or fabA [WP_040384155_1]

23. Enoyl-[acyl-carrier-protein] reductase (NADH) (n-C14:0) (EAR140x), EC 2.3.1.-
   H+ + NADH + Trans-Tetradec-2-enoyl-[acyl-carrier protein] => Myristoyl-ACP (n-C14:0ACP) + NAD+  (cytosol)
   Genes: fabI [WP_008884069_1] or BLQ77_RS24875 [WP_089963707_1]

24. 3-oxoacyl-[acyl-carrier-protein] synthase (n-C16:0) (3OAS160), EC 2.3.1.86
   H+ + Malonyl-[acyl-carrier protein] + Myristoyl-ACP (n-C14:0ACP) => 3-Oxohexadecanoyl-[acyl-carrier protein] + Acyl carrier protein + CO2  (cytosol)
   Genes: fabB [WP_008884798_1] or fabF [WP_008884877_1] or BLQ77_RS15220 [WP_089960712_1] or BLQ77_RS17025 [WP_089961389_1]

25. 3-oxoacyl-[acyl-carrier-protein] reductase (n-C16:0) (3OAR160), EC 2.3.1.86
   3-Oxohexadecanoyl-[acyl-carrier protein] + H+ + NADPH <=> R-3-hydroxypalmitoyl-[acyl-carrier protein] + NADP+  (cytosol)
   Genes: phbB [WP_008887042_1] or BLQ77_RS20720 [WP_009503107_1] or BLQ77_RS20915 [WP_009504607_1] or fabG [WP_089961573_1] or BLQ77_RS20795 [WP_089962661_1] or fabG [WP_089962864_1] or WP_089963684.1

26. 3-hydroxyacyl-[acyl-carrier-protein] dehydratase (n-C16:0) (3HAD160), EC 4.2.1.59
   R-3-hydroxypalmitoyl-[acyl-carrier protein] => H2O + Trans-Hexadec-2-enoyl-[acyl-carrier protein]  (cytosol)
   Genes: fabZ [WP_008884705_1] or fabA [WP_040384155_1]

27. Enoyl-[acyl-carrier-protein] reductase (NADH) (n-C16:0) (EAR160x), EC 1.3.1.9
   H+ + NADH + Trans-Hexadec-2-enoyl-[acyl-carrier protein] => NAD+ + Palmitoyl-ACP (n-C16:0ACP)  (cytosol)
   Genes: fabI [WP_008884069_1] or BLQ77_RS24875 [WP_089963707_1]

28. 3-oxoacyl-[acyl-carrier-protein] synthase (n-C18:0) (3OAS180), EC 2.3.1.41
   H+ + Malonyl-[acyl-carrier protein] + Palmitoyl-ACP (n-C16:0ACP) => 3-Oxooctadecanoyl-[acyl-carrier protein] + Acyl carrier protein + CO2  (cytosol)
   Genes: fabB [WP_008884798_1] or fabF [WP_008884877_1] or BLQ77_RS15220 [WP_089960712_1] or BLQ77_RS17025 [WP_089961389_1]

29. 3-oxoacyl-[acyl-carrier-protein] reductase (n-C18:0) (3OAR180), EC 1.1.1.100
   3-Oxooctadecanoyl-[acyl-carrier protein] + H+ + NADPH <=> (R)-3-Hydroxyoctadecanoyl-[acyl-carrier protein] + NADP+  (cytosol)
   Genes: phbB [WP_008887042_1] or BLQ77_RS20720 [WP_009503107_1] or BLQ77_RS20915 [WP_009504607_1] or fabG [WP_089961573_1] or BLQ77_RS20795 [WP_089962661_1] or fabG [WP_089962864_1] or WP_089963684.1

30. 3-hydroxyacyl-[acyl-carrier-protein] dehydratase (n-C18:0) (3HAD180), EC 4.2.1.61
   (R)-3-Hydroxyoctadecanoyl-[acyl-carrier protein] => H2O + Trans-octadec-2-enoyl-[acyl-carrier protein]  (cytosol)
   Genes: fabZ [WP_008884705_1] or fabA [WP_040384155_1]

31. Enoyl-[acyl-carrier-protein] reductase (NADH) (n-C18:0) (EAR180x), EC 1.3.1.9
   H+ + NADH + Trans-octadec-2-enoyl-[acyl-carrier protein] => NAD+ + Octadecanoyl-ACP (n-C18:0ACP)  (cytosol)
   Genes: fabI [WP_008884069_1] or BLQ77_RS24875 [WP_089963707_1]

32. Enoyl-[acyl-carrier-protein] reductase (NADPH) (n-C18:0) (EAR180y), EC 1.3.1.10
   H+ + NADPH + Trans-octadec-2-enoyl-[acyl-carrier protein] => NADP+ + Octadecanoyl-ACP (n-C18:0ACP)  (cytosol)
   Genes: fabI [WP_008884069_1] or BLQ77_RS18130 [WP_089961768_1]

33. Acyl-[acyl-carrier-protein] synthetase  (n-C18:0) (AACPS6), EC 6.2.1.20
   Acyl carrier protein + ATP + Octadecanoate (n-C18:0) => AMP + Octadecanoyl-ACP (n-C18:0ACP) + Diphosphate  (cytosol)

34. Enoyl-[acyl-carrier-protein] reductase (NADPH) (n-C16:0) (EAR160y), EC 1.3.1.10
   H+ + NADPH + Trans-Hexadec-2-enoyl-[acyl-carrier protein] => NADP+ + Palmitoyl-ACP (n-C16:0ACP)  (cytosol)
   Genes: fabI [WP_008884069_1] or BLQ77_RS18130 [WP_089961768_1]

35. Enoyl-[acyl-carrier-protein] reductase (NADPH) (n-C14:0) (EAR140y), EC 2.3.1.86
   H+ + NADPH + Trans-Tetradec-2-enoyl-[acyl-carrier protein] => Myristoyl-ACP (n-C14:0ACP) + NADP+  (cytosol)
   Genes: fabI [WP_008884069_1] or BLQ77_RS18130 [WP_089961768_1]

36. Enoyl-[acyl-carrier-protein] reductase (NADPH) (n-C12:0) (EAR120y), EC 2.3.1.86
   H+ + NADPH + Trans-Dodec-2-enoyl-[acyl-carrier protein] => Dodecanoyl-ACP (n-C12:0ACP) + NADP+  (cytosol)
   Genes: fabI [WP_008884069_1] or BLQ77_RS18130 [WP_089961768_1]

37. Enoyl-[acyl-carrier-protein] reductase (NADPH) (n-C10:0) (EAR100y), EC 2.3.1.86
   H+ + NADPH + Trans-Dec-2-enoyl-[acyl-carrier protein] => Decanoyl-ACP (n-C10:0ACP) + NADP+  (cytosol)
   Genes: fabI [WP_008884069_1] or BLQ77_RS18130 [WP_089961768_1]

38. Trans-2-decenoyl-ACP isomerase (T2DECAI)
   Trans-Dec-2-enoyl-[acyl-carrier protein] <=> Cis-dec-3-enoyl-[acyl-carrier protein] (n-C10:1)  (cytosol)
   Genes: fabZ [WP_008884705_1] or fabA [WP_040384155_1]

39. 3-oxoacyl-[acyl-carrier-protein] synthase (n-C12:1) (3OAS121), EC 2.3.1.41
   Cis-dec-3-enoyl-[acyl-carrier protein] (n-C10:1) + H+ + Malonyl-[acyl-carrier protein] => 3-oxo-cis-dodec-5-enoyl-[acyl-carrier protein] + Acyl carrier protein + CO2  (cytosol)
   Genes: fabB [WP_008884798_1] or fabF [WP_008884877_1] or BLQ77_RS15220 [WP_089960712_1] or BLQ77_RS17025 [WP_089961389_1]

40. 3-oxoacyl-[acyl-carrier-protein] reductase (n-C12:1) (3OAR121), EC 1.1.1.100
   3-oxo-cis-dodec-5-enoyl-[acyl-carrier protein] + H+ + NADPH => (R)-3-hydroxy-cis-dodec-5-enoyl-[acyl-carrier protein] + NADP+  (cytosol)
   Genes: phbB [WP_008887042_1] or BLQ77_RS20720 [WP_009503107_1] or BLQ77_RS20915 [WP_009504607_1] or fabG [WP_089961573_1] or BLQ77_RS20795 [WP_089962661_1] or fabG [WP_089962864_1] or WP_089963684.1

41. 3-hydroxyacyl-[acyl-carrier-protein] dehydratase (n-C12:1) (3HAD121), EC 4.2.1.61
   (R)-3-hydroxy-cis-dodec-5-enoyl-[acyl-carrier protein] => H2O + Trans-3-cis-5-dodecenoyl-[acyl-carrier protein]  (cytosol)
   Genes: fabZ [WP_008884705_1] or fabA [WP_040384155_1]

42. Enoyl-[acyl-carrier-protein] reductase (NADH) (n-C12:1) (EAR121x), EC 1.3.1.9
   H+ + NADH + Trans-3-cis-5-dodecenoyl-[acyl-carrier protein] => Cis-dodec-5-enoyl-[acyl-carrier protein] (n-C12:1) + NAD+  (cytosol)
   Genes: fabI [WP_008884069_1] or BLQ77_RS24875 [WP_089963707_1]

43. 3-oxoacyl-[acyl-carrier-protein] synthase (n-C14:1) (3OAS141), EC 2.3.1.41
   Cis-dodec-5-enoyl-[acyl-carrier protein] (n-C12:1) + H+ + Malonyl-[acyl-carrier protein] => 3-oxo-cis-myristol-7-eoyl-[acyl-carrier protein] + Acyl carrier protein + CO2  (cytosol)
   Genes: fabB [WP_008884798_1] or fabF [WP_008884877_1] or BLQ77_RS15220 [WP_089960712_1] or BLQ77_RS17025 [WP_089961389_1]

44. 3-oxoacyl-[acyl-carrier-protein] reductase (n-C14:1) (3OAR141), EC 1.1.1.100
   3-oxo-cis-myristol-7-eoyl-[acyl-carrier protein] + H+ + NADPH => (R)-3-hydroxy-cis-myristol-7-eoyl-[acyl-carrier protein] + NADP+  (cytosol)
   Genes: phbB [WP_008887042_1] or BLQ77_RS20720 [WP_009503107_1] or BLQ77_RS20915 [WP_009504607_1] or fabG [WP_089961573_1] or BLQ77_RS20795 [WP_089962661_1] or fabG [WP_089962864_1] or WP_089963684.1

45. 3-hydroxyacyl-[acyl-carrier-protein] dehydratase (n-C14:1) (3HAD141), EC 4.2.1.61
   (R)-3-hydroxy-cis-myristol-7-eoyl-[acyl-carrier protein] => H2O + Trans-3-cis-7-myristoleoyl-[acyl-carrier protein]  (cytosol)
   Genes: fabZ [WP_008884705_1] or fabA [WP_040384155_1]

46. Enoyl-[acyl-carrier-protein] reductase (NADH) (n-C14:1) (EAR141x), EC 1.3.1.9
   H+ + NADH + Trans-3-cis-7-myristoleoyl-[acyl-carrier protein] => NAD+ + Cis-tetradec-7-enoyl-[acyl-carrier protein] (n-C14:1)  (cytosol)
   Genes: fabI [WP_008884069_1] or BLQ77_RS24875 [WP_089963707_1]

47. 3-oxoacyl-[acyl-carrier-protein] synthase (n-C16:1) (3OAS161), EC 2.3.1.41
   H+ + Malonyl-[acyl-carrier protein] + Cis-tetradec-7-enoyl-[acyl-carrier protein] (n-C14:1) => 3-oxo-cis-palm-9-eoyl-[acyl-carrier protein] + Acyl carrier protein + CO2  (cytosol)
   Genes: fabB [WP_008884798_1] or fabF [WP_008884877_1] or BLQ77_RS15220 [WP_089960712_1] or BLQ77_RS17025 [WP_089961389_1]

48. 3-oxoacyl-[acyl-carrier-protein] reductase (n-C16:1) (3OAR161), EC 1.1.1.100
   3-oxo-cis-palm-9-eoyl-[acyl-carrier protein] + H+ + NADPH => (R)-3-hydroxy-cis-palm-9-eoyl-[acyl-carrier protein] + NADP+  (cytosol)
   Genes: phbB [WP_008887042_1] or BLQ77_RS20720 [WP_009503107_1] or BLQ77_RS20915 [WP_009504607_1] or fabG [WP_089961573_1] or BLQ77_RS20795 [WP_089962661_1] or fabG [WP_089962864_1] or WP_089963684.1

49. 3-hydroxyacyl-[acyl-carrier-protein] dehydratase (n-C16:1) (3HAD161), EC 4.2.1.61
   (R)-3-hydroxy-cis-palm-9-eoyl-[acyl-carrier protein] => H2O + Trans-3-cis-9-palmitoleoyl-[acyl-carrier protein]  (cytosol)
   Genes: fabZ [WP_008884705_1] or fabA [WP_040384155_1]

50. Enoyl-[acyl-carrier-protein] reductase (NADH) (n-C16:1) (EAR161x), EC 1.3.1.9
   H+ + NADH + Trans-3-cis-9-palmitoleoyl-[acyl-carrier protein] => Cis-hexadec-9-enoyl-[acyl-carrier protein] (n-C16:1) + NAD+  (cytosol)
   Genes: fabI [WP_008884069_1] or BLQ77_RS24875 [WP_089963707_1]

51. 3-oxoacyl-[acyl-carrier-protein] synthase (n-C18:1) (3OAS181), EC 2.3.1.179
   H+ + Cis-hexadec-9-enoyl-[acyl-carrier protein] (n-C16:1) + Malonyl-[acyl-carrier protein] => 3-oxo-cis-vacc-11-enoyl-[acyl-carrier protein] + Acyl carrier protein + CO2  (cytosol)
   Genes: fabB [WP_008884798_1] or fabF [WP_008884877_1] or BLQ77_RS15220 [WP_089960712_1] or BLQ77_RS17025 [WP_089961389_1]

52. 3-oxoacyl-[acyl-carrier-protein] reductase (n-C18:1) (3OAR181), EC 1.1.1.100
   3-oxo-cis-vacc-11-enoyl-[acyl-carrier protein] + H+ + NADPH => (R)-3-hydroxy-cis-vacc-11-enoyl-[acyl-carrier protein] + NADP+  (cytosol)
   Genes: phbB [WP_008887042_1] or BLQ77_RS20720 [WP_009503107_1] or BLQ77_RS20915 [WP_009504607_1] or fabG [WP_089961573_1] or BLQ77_RS20795 [WP_089962661_1] or fabG [WP_089962864_1] or WP_089963684.1

53. 3-hydroxyacyl-[acyl-carrier-protein] dehydratase (n-C18:1) (3HAD181), EC 4.2.1.61
   (R)-3-hydroxy-cis-vacc-11-enoyl-[acyl-carrier protein] => H2O + Trans-3-cis-11-vacceoyl-[acyl-carrier protein]  (cytosol)
   Genes: fabZ [WP_008884705_1] or fabA [WP_040384155_1]

54. Enoyl-[acyl-carrier-protein] reductase (NADH) (n-C18:1) (EAR181x), EC 1.3.1.9
   H+ + NADH + Trans-3-cis-11-vacceoyl-[acyl-carrier protein] => NAD+ + Cis-octadec-11-enoyl-[acyl-carrier protein] (n-C18:1)  (cytosol)
   Genes: fabI [WP_008884069_1] or BLQ77_RS24875 [WP_089963707_1]

55. Enoyl-[acyl-carrier-protein] reductase (NADPH) (n-C18:1) (EAR181y), EC 1.3.1.10
   H+ + NADPH + Trans-3-cis-11-vacceoyl-[acyl-carrier protein] => NADP+ + Cis-octadec-11-enoyl-[acyl-carrier protein] (n-C18:1)  (cytosol)
   Genes: fabI [WP_008884069_1] or BLQ77_RS18130 [WP_089961768_1]

56. Enoyl-[acyl-carrier-protein] reductase (NADPH) (n-C16:1) (EAR161y), EC 1.3.1.10
   H+ + NADPH + Trans-3-cis-9-palmitoleoyl-[acyl-carrier protein] => Cis-hexadec-9-enoyl-[acyl-carrier protein] (n-C16:1) + NADP+  (cytosol)
   Genes: fabI [WP_008884069_1] or BLQ77_RS18130 [WP_089961768_1]

57. Enoyl-[acyl-carrier-protein] reductase (NADPH) (n-C14:1) (EAR141y), EC 1.3.1.10
   H+ + NADPH + Trans-3-cis-7-myristoleoyl-[acyl-carrier protein] => NADP+ + Cis-tetradec-7-enoyl-[acyl-carrier protein] (n-C14:1)  (cytosol)
   Genes: fabI [WP_008884069_1] or BLQ77_RS18130 [WP_089961768_1]

58. Enoyl-[acyl-carrier-protein] reductase (NADPH) (n-C12:1) (EAR121y), EC 1.3.1.10
   H+ + NADPH + Trans-3-cis-5-dodecenoyl-[acyl-carrier protein] => Cis-dodec-5-enoyl-[acyl-carrier protein] (n-C12:1) + NADP+  (cytosol)
   Genes: fabI [WP_008884069_1] or BLQ77_RS18130 [WP_089961768_1]

59. Enoyl-[acyl-carrier-protein] reductase (NADPH) (n-C8:0) (EAR80y), EC 2.3.1.86
   H+ + NADPH + Trans-Oct-2-enoyl-[acyl-carrier protein] => NADP+ + Octanoyl-ACP (n-C8:0ACP)  (cytosol)
   Genes: fabI [WP_008884069_1] or BLQ77_RS18130 [WP_089961768_1]

60. Enoyl-[acyl-carrier-protein] reductase (NADPH) (n-C6:0) (EAR60y), EC 2.3.1.86
   H+ + NADPH + Trans-Hex-2-enoyl-[acyl-carrier protein] => Hexanoyl-ACP (n-C6:0ACP) + NADP+  (cytosol)
   Genes: fabI [WP_008884069_1] or BLQ77_RS18130 [WP_089961768_1]

61. Enoyl-[acyl-carrier-protein] reductase (NADPH) (n-C4:0) (EAR40y), EC 2.3.1.86
   But-2-enoyl-[acyl-carrier protein] + H+ + NADPH => Butyryl-ACP (n-C4:0ACP) + NADP+  (cytosol)
   Genes: fabI [WP_008884069_1] or BLQ77_RS18130 [WP_089961768_1]

62. D-alanine-D-alanine ligase (reversible) (ALAALAr), EC 6.3.2.4
   2 D-Alanine + ATP <=> ADP + D-Alanyl-D-alanine + H+ + Phosphate  (cytosol)
   Genes: WP_089956949.1

63. UDP-N-acetylmuramoyl-L-alanyl-D-glutamyl-meso-2,6-diaminopimeloyl-D-alanyl-D-alanine synthetase (UGMDDS), EC 6.3.2.10
   D-Alanyl-D-alanine + ATP + UDP-N-acetylmuramoyl-L-alanyl-D-gamma-glutamyl-meso-2,6-diaminopimelate => ADP + H+ + Phosphate + UDP-N-acetylmuramoyl-L-alanyl-D-glutamyl-meso-2,6-diaminopimeloyl-D-alanyl-D-alanine  (cytosol)
   Genes: BLQ77_RS06535 [WP_089956922_1]

64. Phospho-N-acetylmuramoyl-pentapeptide-transferase (meso-2,6-diaminopimelate) (PAPPT3), EC 2.7.8.13
   Undecaprenyl phosphate + UDP-N-acetylmuramoyl-L-alanyl-D-glutamyl-meso-2,6-diaminopimeloyl-D-alanyl-D-alanine => Undecaprenyl-diphospho-N-acetylmuramoyl-L-alanyl-D-glutamyl-meso-2,6-diaminopimeloyl-D-alanyl-D-alanine + UMP  (cytosol)
   Genes: mraY [WP_089956925_1]

65. UDP-N-acetylglucosamine-N-acetylmuramyl-(pentapeptide)pyrophosphoryl-undecaprenol N-acetylglucosamine transferase (UAGPT3), EC 2.4.1.227
   UDP-N-acetyl-D-glucosamine + Undecaprenyl-diphospho-N-acetylmuramoyl-L-alanyl-D-glutamyl-meso-2,6-diaminopimeloyl-D-alanyl-D-alanine => H+ + Undecaprenyl-diphospho-N-acetylmuramoyl-(N-acetylglucosamine)-L-ala-D-glu-meso-2,6-diaminopimeloyl-D-ala-D-ala + UDP  (cytosol)
   Genes: BLQ77_RS06565 [WP_089956939_1]

66. Ethanolamine ammonia-lyase (ETHAAL), EC 4.3.1.7
   Ethanolamine => Acetaldehyde + Ammonium  (cytosol)
   Genes: eutC [WP_089960771_1] and BLQ77_RS15395 [WP_089960774_1]

67. Fatty-acid-CoA ligase (decanoate transport via vectoral Co-A coupling) (FACOAL100t2pp)
   ATP [cytosol] + CoA [cytosol] + Decanoate (n-C10:0) [periplasm] + H+ [periplasm] => AMP [cytosol] + Decanoyl-CoA (n-C10:0CoA) [cytosol] + H+ [cytosol] + Diphosphate [cytosol]
   Genes: BLQ77_RS06660 [WP_089956993_1] or WP_089959336.1 or BLQ77_RS12095 [WP_089959393_1] or WP_089962632.1 or BLQ77_RS20905 [WP_089962671_1] or BLQ77_RS22570 [WP_089963024_1] or BLQ77_RS26095 [WP_089964040_1] or BLQ77_RS26150 [WP_089964051_1]

68. Fatty-acid-CoA ligase (dodecanoate transport via vectoral Co-A coupling) (FACOAL120t2pp)
   ATP [cytosol] + CoA [cytosol] + Dodecanoate (n-C12:0) [periplasm] + H+ [periplasm] => AMP [cytosol] + Dodecanoyl-CoA (n-C12:0CoA) [cytosol] + H+ [cytosol] + Diphosphate [cytosol]
   Genes: BLQ77_RS06660 [WP_089956993_1] or WP_089959336.1 or BLQ77_RS12095 [WP_089959393_1] or WP_089962632.1 or BLQ77_RS20905 [WP_089962671_1] or BLQ77_RS22570 [WP_089963024_1] or BLQ77_RS26095 [WP_089964040_1] or BLQ77_RS26150 [WP_089964051_1]

69. Fatty-acid-CoA ligase (tetradecanoate transport via vectoral Co-A coupling) (FACOAL140t2pp)
   ATP [cytosol] + CoA [cytosol] + H+ [periplasm] + Tetradecanoate (n-C14:0) [periplasm] => AMP [cytosol] + H+ [cytosol] + Diphosphate [cytosol] + Tetradecanoyl-CoA (n-C14:0CoA) [cytosol]
   Genes: BLQ77_RS06660 [WP_089956993_1] or WP_089959336.1 or BLQ77_RS12095 [WP_089959393_1] or WP_089962632.1 or BLQ77_RS20905 [WP_089962671_1] or BLQ77_RS22570 [WP_089963024_1] or BLQ77_RS26095 [WP_089964040_1] or BLQ77_RS26150 [WP_089964051_1]

70. Fatty-acid-CoA thioesterase (tetradecanoate) (FACOAE140), EC 3.1.2.2
   H2O + Tetradecanoyl-CoA (n-C14:0CoA) => CoA + H+ + Tetradecanoate (n-C14:0)  (cytosol)
   Genes: BLQ77_RS20410 [WP_089962592_1]

71. Fatty-acid-CoA ligase (tetradecenoate transport via vectoral Co-A coupling) (FACOAL141t2pp)
   ATP [cytosol] + CoA [cytosol] + H+ [periplasm] + Tetradecenoate (n-C14:1) [periplasm] => AMP [cytosol] + H+ [cytosol] + Diphosphate [cytosol] + Tetradecenoyl-CoA (n-C14:1CoA) [cytosol]
   Genes: WP_089959336.1 or BLQ77_RS12095 [WP_089959393_1] or WP_089962632.1 or BLQ77_RS20905 [WP_089962671_1] or BLQ77_RS22570 [WP_089963024_1] or BLQ77_RS26095 [WP_089964040_1] or BLQ77_RS26150 [WP_089964051_1]

72. Fatty-acid-CoA ligase (hexadecanoate transport via vectoral Co-A coupling) (FACOAL160t2pp)
   ATP [cytosol] + CoA [cytosol] + H+ [periplasm] + Hexadecanoate (n-C16:0) [periplasm] => AMP [cytosol] + H+ [cytosol] + Palmitoyl-CoA (n-C16:0CoA) [cytosol] + Diphosphate [cytosol]
   Genes: BLQ77_RS06660 [WP_089956993_1] or WP_089959336.1 or BLQ77_RS12095 [WP_089959393_1] or WP_089962632.1 or BLQ77_RS20905 [WP_089962671_1] or BLQ77_RS22570 [WP_089963024_1] or BLQ77_RS26095 [WP_089964040_1] or BLQ77_RS26150 [WP_089964051_1]

73. Fatty-acid-CoA thioesterase (hexadecanoate) (FACOAE160), EC 3.1.2.22
   H2O + Palmitoyl-CoA (n-C16:0CoA) => CoA + H+ + Hexadecanoate (n-C16:0)  (cytosol)
   Genes: BLQ77_RS20410 [WP_089962592_1]

74. Fatty-acid-CoA ligase (hexadecenoate transport via vectoral Co-A coupling) (FACOAL161t2pp)
   ATP [cytosol] + CoA [cytosol] + H+ [periplasm] + Hexadecenoate (n-C16:1) [periplasm] => AMP [cytosol] + H+ [cytosol] + Hexadecenoyl-CoA (n-C16:1CoA) [cytosol] + Diphosphate [cytosol]
   Genes: WP_089959336.1 or BLQ77_RS12095 [WP_089959393_1] or WP_089962632.1 or BLQ77_RS20905 [WP_089962671_1] or BLQ77_RS22570 [WP_089963024_1] or BLQ77_RS26095 [WP_089964040_1] or BLQ77_RS26150 [WP_089964051_1]

75. Fatty-acid-CoA thioesterase (hexadecenoate) (FACOAE161)
   H2O + Hexadecenoyl-CoA (n-C16:1CoA) => CoA + H+ + Hexadecenoate (n-C16:1)  (cytosol)
   Genes: BLQ77_RS20410 [WP_089962592_1]

76. Fatty-acid-CoA ligase (octadecanoate transport via vectoral Co-A coupling) (FACOAL180t2pp)
   ATP [cytosol] + CoA [cytosol] + H+ [periplasm] + Octadecanoate (n-C18:0) [periplasm] => AMP [cytosol] + H+ [cytosol] + Diphosphate [cytosol] + Stearoyl-CoA (n-C18:0CoA) [cytosol]
   Genes: WP_089959336.1 or BLQ77_RS12095 [WP_089959393_1] or WP_089962632.1 or BLQ77_RS20905 [WP_089962671_1] or BLQ77_RS22570 [WP_089963024_1] or BLQ77_RS26095 [WP_089964040_1] or BLQ77_RS26150 [WP_089964051_1]

77. Fatty-acid-CoA ligase (octadecenoate transport via vectoral Co-A coupling) (FACOAL181t2pp)
   ATP [cytosol] + CoA [cytosol] + H+ [periplasm] + Octadecenoate (n-C18:1) [periplasm] => AMP [cytosol] + H+ [cytosol] + Octadecenoyl-CoA (n-C18:1CoA) [cytosol] + Diphosphate [cytosol]
   Genes: WP_089959336.1 or BLQ77_RS12095 [WP_089959393_1] or WP_089962632.1 or BLQ77_RS20905 [WP_089962671_1] or BLQ77_RS22570 [WP_089963024_1] or BLQ77_RS26095 [WP_089964040_1] or BLQ77_RS26150 [WP_089964051_1]

78. Fatty-acid-CoA ligase (hexanoate transport via vectoral Co-A coupling) (FACOAL60t2pp)
   ATP [cytosol] + CoA [cytosol] + H+ [periplasm] + Hexanoate (n-C6:0) [periplasm] => AMP [cytosol] + H+ [cytosol] + Hexanoyl-CoA (n-C6:0CoA) [cytosol] + Diphosphate [cytosol]
   Genes: BLQ77_RS06660 [WP_089956993_1] or WP_089959336.1 or BLQ77_RS12095 [WP_089959393_1] or WP_089962632.1 or BLQ77_RS20905 [WP_089962671_1] or BLQ77_RS22570 [WP_089963024_1] or BLQ77_RS26095 [WP_089964040_1] or BLQ77_RS26150 [WP_089964051_1]

79. Fatty-acid-CoA thioesterase (hexanoate) (FACOAE60)
   H2O + Hexanoyl-CoA (n-C6:0CoA) => CoA + H+ + Hexanoate (n-C6:0)  (cytosol)

80. Fatty-acid-CoA ligase (octanoate transport via vectoral Co-A coupling) (FACOAL80t2pp)
   ATP [cytosol] + CoA [cytosol] + H+ [periplasm] + Octanoate (n-C8:0) [periplasm] => AMP [cytosol] + H+ [cytosol] + Octanoyl-CoA (n-C8:0CoA) [cytosol] + Diphosphate [cytosol]
   Genes: BLQ77_RS06660 [WP_089956993_1] or WP_089959336.1 or BLQ77_RS12095 [WP_089959393_1] or WP_089962632.1 or BLQ77_RS20905 [WP_089962671_1] or BLQ77_RS22570 [WP_089963024_1] or BLQ77_RS26095 [WP_089964040_1] or BLQ77_RS26150 [WP_089964051_1]

81. Glucosamine-1-phosphate N-acetyltransferase (G1PACT), EC 2.3.1.157
   Acetyl-CoA + D-Glucosamine 1-phosphate => N-Acetyl-D-glucosamine 1-phosphate + CoA + H+  (cytosol)
   Genes: glmU [WP_089960981_1]

82. UDP-N-acetylglucosamine diphosphorylase (UAGDP), EC 2.7.7.23
   N-Acetyl-D-glucosamine 1-phosphate + H+ + UTP => Diphosphate + UDP-N-acetyl-D-glucosamine  (cytosol)
   Genes: glmU [WP_089960981_1]

83. UDP-N-acetylglucosamine 1-carboxyvinyltransferase (UAGCVT), EC 2.5.1.7
   Phosphoenolpyruvate + UDP-N-acetyl-D-glucosamine => Phosphate + UDP-N-acetyl-3-O-(1-carboxyvinyl)-D-glucosamine  (cytosol)
   Genes: murA [WP_089962779_1]

84. UDP-N-acetylenolpyruvoylglucosamine reductase (UAPGR), EC 1.3.1.98
   H+ + NADPH + UDP-N-acetyl-3-O-(1-carboxyvinyl)-D-glucosamine => NADP+ + UDP-N-acetylmuramate  (cytosol)
   Genes: murB [WP_089956946_1]

85. UDP-N-acetylmuramoyl-L-alanine synthetase (UAMAS), EC 6.3.2.8
   L-Alanine + ATP + UDP-N-acetylmuramate => ADP + H+ + Phosphate + UDP-N-acetylmuramoyl-L-alanine  (cytosol)
   Genes: murC [WP_040384461_1]

86. UDP-N-acetylmuramoyl-L-alanyl-D-glutamate synthetase (UAMAGS), EC 6.3.2.9
   ATP + D-Glutamate + UDP-N-acetylmuramoyl-L-alanine => ADP + H+ + Phosphate + UDP-N-acetylmuramoyl-L-alanyl-D-glutamate  (cytosol)
   Genes: murD [WP_089956928_1]

87. UDP-N-acetylmuramoyl-L-alanyl-D-glutamyl-meso-2,6-diaminopimelate synthetase (UAAGDS), EC 6.3.2.13
   Meso-2,6-Diaminoheptanedioate + ATP + UDP-N-acetylmuramoyl-L-alanyl-D-glutamate => ADP + H+ + Phosphate + UDP-N-acetylmuramoyl-L-alanyl-D-gamma-glutamyl-meso-2,6-diaminopimelate  (cytosol)
   Genes: BLQ77_RS06530 [WP_089956920_1]

88. Alpha-D-glucose cytidylyltransferase (G1PCTYT), EC 2.7.7.33
   CTP + D-Glucose 1-phosphate + H+ <=> Diphosphate + CDP-glucose  (cytosol)
   Genes: rfbF [WP_008887161_1]

89. CDP glucose 4 6 dehydratase (CDPGLC46DH), EC 4.2.1.45
   CDP-glucose => H2O + CDP-4-dehydro-6-deoxy-D-glucose  (cytosol)

90. CDP 4 dehydro 6 deoxyglucose reductase (CDP4D6DGLCRx)
   H+ + NADH + CDP-4-dehydro-6-deoxy-D-glucose => H2O + NAD+ + CDP-4-dehydro-3-6-dideoxy-D-glucose  (cytosol)

91. CDP abequose synthase (CDPABEQS)
   H+ + NADH + CDP-4-dehydro-3-6-dideoxy-D-glucose => NAD+ + CDP-abequose  (cytosol)

92. Abequosyl transferase (UDCPAT)
   CDP-abequose + Undecaprenyl diphosphate galactose-rhamnose-mannose => CDP + H+ + Undecaprenyl diphosphate galactose-rhamnose-mannose-abequose  (cytosol)

93. O-antigen Acetyl-Transferase (OACT)
   Acetyl-CoA + Undecaprenyl diphosphate galactose-rhamnose-mannose-abequose => CoA + Undecaprenyl diphosphate galactose-rhamnose-mannose-abequose-acetyl  (cytosol)

94. Glucose-1-phosphate thymidylyltransferase (G1PTT), EC 2.7.7.24
   DTTP + D-Glucose 1-phosphate + H+ => DTDPglucose + Diphosphate  (cytosol)
   Genes: rfbF [WP_008887161_1] or rfbA [WP_089963781_1]

95. DTDPglucose 4,6-dehydratase (TDPGDH), EC 4.2.1.46
   DTDPglucose => DTDP-4-dehydro-6-deoxy-D-glucose + H2O  (cytosol)
   Genes: rfbB [WP_089963785_1] or BLQ77_RS27825 [WP_089964298_1]

96. DTDP-4-dehydrorhamnose 3,5-epimerase (TDPDRE), EC 5.1.3.13
   DTDP-4-dehydro-6-deoxy-D-glucose => DTDP-4-dehydro-6-deoxy-L-mannose  (cytosol)
   Genes: rfbC [WP_089963787_1]

97. DTDP-4-dehydrorhamnose reductase (TDPDRR), EC 1.1.1.133
   DTDP-4-dehydro-6-deoxy-L-mannose + H+ + NADPH => DTDP-L-rhamnose + NADP+  (cytosol)
   Genes: rfbD [WP_089963783_1]

98. Rhamnosyl transferase (UDCPRT)
   DTDP-L-rhamnose + Undecaprenyl diphosphate galactose => DTDP + H+ + Undecaprenyl diphosphate galactose-rhamnose  (cytosol)

99. Mannosyl transferase (UDCPMT)
   GDP-D-mannose + Undecaprenyl diphosphate galactose-rhamnose => GDP + H+ + Undecaprenyl diphosphate galactose-rhamnose-mannose  (cytosol)

100. UTP-glucose-1-phosphate uridylyltransferase (irreversible) (GALUi), EC 2.7.7.9
   D-Glucose 1-phosphate + H+ + UTP => Diphosphate + UDPglucose  (cytosol)
   Genes: galU [WP_008886542_1]

101. UDPglucose 6-dehydrogenase (UDPGD), EC 1.1.1.22
   H2O + 2 NAD+ + UDPglucose => 3 H+ + 2 NADH + UDP-D-glucuronate  (cytosol)
   Genes: BLQ77_RS25000 [WP_089963761_1]

102. Glutamine-fructose-6-phosphate transaminase (GF6PTA), EC 2.6.1.16
   D-Fructose 6-phosphate + L-Glutamine => D-Glucosamine 6-phosphate + L-Glutamate  (cytosol)
   Genes: glmS [WP_089960983_1]

103. Phosphoglucosamine mutase (PGAMT), EC 5.4.2.10
   D-Glucosamine 1-phosphate <=> D-Glucosamine 6-phosphate  (cytosol)
   Genes: glmM [WP_089954383_1]

104. Glutamate racemase (GLUR), EC 5.1.1.3
   D-Glutamate <=> L-Glutamate  (cytosol)
   Genes: BLQ77_RS15670 [WP_089960918_1]

105. Myo-inositol 1-phosphatase (MI1PP), EC 3.1.3.25
   H2O + 1D-myo-Inositol 1-phosphate => Myo-Inositol + Phosphate  (cytosol)
   Genes: BLQ77_RS04320 [WP_008884913_1] or hisN [WP_089955554_1] or BLQ77_RS05690 [WP_089956500_1]

106. Murein polymerizing transglycosylase (MPTGex)
   2 Undecaprenyl-diphospho-N-acetylmuramoyl-(N-acetylglucosamine)-L-ala-D-glu-meso-2,6-diaminopimeloyl-D-ala-D-ala => 2 H+ + Two linked disacharide pentapeptide murein units (uncrosslinked, middle of chain) + 2 Undecaprenyl diphosphate  (extracellular space)
   Genes: WP_089959030.1

107. Murein crosslinking transpeptidase 1A:(A2pm->D-ala) (periplasm) (MCTP1Aex)
   Two linked disacharide pentapeptide murein units (uncrosslinked, middle of chain) => D-Alanine + Two disacharide linked murein units, pentapeptide crosslinked tetrapeptide (A2pm->D-ala) (middle of chain)  (extracellular space)
   Genes: WP_089959030.1

108. Murein crosslinking transpeptidase 1B:(A2pm->A2pm) (periplasm) (MCTP1Bex)
   Two linked disacharide pentapeptide murein units (uncrosslinked, middle of chain) => D-Alanyl-D-alanine + Two disacharide linked murein units, pentapeptide corsslinked tripeptide (A2pm->A2pm) (middle of chain)  (extracellular space)
   Genes: WP_089959030.1

109. Murein polymerizing transglycosylase 2 (three linked units) (MPTG2ex)
   Two linked disacharide pentapeptide murein units (uncrosslinked, middle of chain) + Undecaprenyl-diphospho-N-acetylmuramoyl-(N-acetylglucosamine)-L-ala-D-glu-meso-2,6-diaminopimeloyl-D-ala-D-ala => H+ + Three linked disacharide pentapeptide murein units (uncrosslinked, middle of chain) + Undecaprenyl diphosphate  (extracellular space)
   Genes: WP_089959030.1

110. Murein crosslinking transpeptidase 1A:(A2pm->D-ala) (periplasm) (MCTP2Aex)
   Three linked disacharide pentapeptide murein units (uncrosslinked, middle of chain) => 2 D-Alanine + Three disacharide linked murein units (pentapeptide crosslinked tetrapeptide (A2pm->D-ala) tetrapeptide corsslinked tetrapeptide (A2pm->D-ala)) (middle of chain)  (extracellular space)
   Genes: WP_089959030.1

111. Undecaprenyl-diphosphatase (periplasm) (UDCPDPex)
   H2O + Undecaprenyl diphosphate => H+ + Phosphate + Undecaprenyl phosphate  (extracellular space)
   Genes: BLQ77_RS11340 [WP_008883106_1]

112. Undecaprenyl-diphosphatase (UDCPDP)
   H2O + Undecaprenyl diphosphate => H+ + Phosphate + Undecaprenyl phosphate  (cytosol)
   Genes: BLQ77_RS11340 [WP_008883106_1]

113. Undecaprenol-phosphate galactosephosphotransferase (UDCPGT)
   2 H+ + Undecaprenyl phosphate + UDPgalactose => UMP + Undecaprenyl diphosphate galactose  (cytosol)

114. GDP-mannose phyrophosphatase (GDPMNP), EC 3.6.1.21
   GDP-D-mannose + H2O => GMP + 2 H+ + D-Mannose 1-phosphate  (cytosol)

115. Mannose-1-phosphate guanylyltransferase (GDP) (MAN1PT2), EC 2.7.7.22
   GDP + H+ + D-Mannose 1-phosphate => GDP-D-mannose + Phosphate  (cytosol)
   Genes: BLQ77_RS24995 [WP_089963758_1]